491577 targets
Arabidopsis lyrata, PlantRegMap

Method: promoter scan with the factor's binding motif, no further support

Genes with the motif in their promoter (220):
489405, 487960, 324761, 472690, 887357, 476397, 945462, 488680, 491189, 484073, 471265, 930837, 926333, 493361, 930212, 907971, 486019, 493708, 493551, 930983, 906466, 494306, 487465, 938264, 476373,
909584, 486774, 485040, 476888, 948893, 952615, 329563, 910061, 490728, 932835, 317759, 942384, 895207, 493295, 497269, 481335, 479595, 910480, 472246, 894618, 918686, 934209, 487020, 487594, 488907,
925615, 493510, 482570, 487032, 913509, 482215, 483999, 910311, 942300, 324733, 482732, 933635, 316265, 929516, 314132, 936392, 947908, 914986, 324760, 495044, 930654, 929759, 348453, 485511, 943772,
930677, 344464, 906196, 913835, 491894, 947951, 315935, 493706, 895882, 951654, 480298, 931557, 323930, 342010, 494244, 484699, 942912, 483175, 359415, 486913, 922586, 950624, 484700, 471255, 490872,
891572, 489958, 497008, 933638, 919980, 945818, 471065, 472010, 947909, 922123, 932496, 333107, 491188, 892013, 473157, 483038, 930729, 952048, 492543, 922559, 947031, 887495, 359032, 891098, 905429,
889153, 905781, 932132, 951256, 927120, 896392, 900583, 344026, 948502, 922071, 919771, 338989, 476875, 944007, 494632, 479380, 904752, 483113, 948958, 479366, 916168, 352548, 949164, 347758, 497488,
483691, 342694, 496448, 887944, 949040, 908303, 910885, 923085, 898394, 480911, 471527, 328285, 887801, 919805, 487454, 474385, 918995, 352944, 338322, 487838, 497029, 950967, 481687, 912730, 331550,
484166, 916526, 488795, 472486, 357492, 946487, 929221, 934807, 488676, 948104, 932497, 333222, 946728, 914795, 482660, 344284, 313228, 494627, 929127, 334007, 472482, 476611, 917694, 477824, 934862,
925348, 948768, 947868, 908006, 930912, 930679, 918148, 926902, 311921, 489502, 898379, 946735, 930827, 344169, 920472, 921598, 480434, 490595, 492917, 316266
